Pathway: Mannose type O-glycan biosynthesis - Streptantibioticus cattleyicolor NRRL 8057 = DSM 46488
KEGG pathway sct00515
Organism: Streptantibioticus cattleyicolor NRRL 8057 = DSM 46488 (Prokaryotes > Bacteria > Actinomycetota > Streptantibioticus)
The steps and any description are KEGG's general ones. This genome's genes are matched to them by orthology.
Class: Metabolism > Glycan biosynthesis and metabolism

Biosynthesis of mammalian O-mannosyl glycans is initiated by the transfer of mannose from mannose-P-Dol to serine or threonine residue, followed by extensions with N-acetylglucosamine (GlcNAc) and galactose (Gal) to generate core M1, M2 and M3 glycans. Core M1 and M2 glycans can then be further attached by fucose residues, sialic acid terminals and sulfatded glucuroinc acid terminals. Core M3 glycan is involved in the synthesis of alpha-dystroglycan, a heavily glycosylated protein found in muscle and brain tissues. Core M3 glycan contains a tandem repeat of ribitol 5-phosphate (Rbo5P) and -alpha3-GlcA-beta3-Xyl- repeating structures. Defects of genes encoding core glycans and modified core M3 glycans are associated with various congenital diseases, such as muscular dystrophies caused by reduced O-mannosylation of alpha-dystroglycan in skeletal muscles.

Reactions:
- Dolichyl phosphate D-mannose + [Protein]-L-serine => (Man)1 (Ser/Thr)1. Dolichyl phosphate D-mannose + [Protein]-L-serine <=> Dolichyl phosphate + G13027 (R07620, EC 2.4.1.109). Catalysed by dolichyl-phosphate-mannose-protein mannosyltransferase: SCAT_2155.
